Organism: Modestobacter versicolor. Proteins placed by automatic annotation (unreviewed entries).

Sub-pathway: 5-phospho-alpha-D-ribose 1-diphosphate from D-ribose 5-phosphate (route I)
Step 1 of 1: ribose-phosphate diphosphokinase (EC 2.7.6.1). Genes: prs (DMO24_12775, A0A323V8R7)
  D-ribose 5-phosphate + ATP = 5-phospho-alpha-D-ribose 1-diphosphate + AMP + H(+) [RHEA:15609]

Pathway: 5-phospho-alpha-D-ribose 1-diphosphate biosynthesis (metabolic intermediate biosynthesis) in Modestobacter versicolor.
